A KEGG organism pathway
Organism: Rhizobiales bacterium NRL2 (Prokaryotes > Bacteria > Alphaproteobacteria > unclassified Rhizobiales)
The steps and any description are KEGG's general ones. This genome's genes are matched to them by orthology.

Reaction sequence 1:
1) L-Tyrosine <=> 3-(4-Hydroxyphenyl)pyruvate. L-Tyrosine + 2-Oxoglutarate <=> 3-(4-Hydroxyphenyl)pyruvate + L-Glutamate (R00734, EC 2.6.1.1, 2.6.1.9). Catalysed by aspartate aminotransferase: TEF_07930; histidinol-phosphate aminotransferase: TEF_02055.
2) 3-(4-Hydroxyphenyl)pyruvate => Homogentisate. 3-(4-Hydroxyphenyl)pyruvate + Oxygen <=> Homogentisate + CO2 (R02521, EC 1.13.11.27). Catalysed by 4-hydroxyphenylpyruvate dioxygenase: TEF_08325.
3) Homogentisate => 4-Maleylacetoacetate. Homogentisate + Oxygen <=> 4-Maleylacetoacetate (R02519, EC 1.13.11.5). Catalysed by homogentisate 1,2-dioxygenase: TEF_08330.
4) 4-Maleylacetoacetate <=> 4-Fumarylacetoacetate (R03181, EC 5.2.1.2). Catalysed by maleylacetoacetate isomerase: TEF_08180.
5) 4-Fumarylacetoacetate => Acetoacetate + Fumarate. Acetoacetate + Fumarate <=> 4-Fumarylacetoacetate + H2O (R01364, EC 3.7.1.2). Catalysed by fumarylacetoacetate (FAA) hydrolase: TEF_08335.

Further reactions:
* 3,4-Dihydroxy-L-phenylalanine => Dopamine. 3,4-Dihydroxy-L-phenylalanine <=> Dopamine + CO2 (R02080, EC 4.1.1.28). Catalysed by aromatic-L-amino-acid/L-tryptophan decarboxylase: TEF_10700.
* L-Tyrosine => Tyramine. L-Tyrosine <=> Tyramine + CO2 (R00736, EC 4.1.1.28). Catalysed by aromatic-L-amino-acid/L-tryptophan decarboxylase: TEF_10700.
* 2,5-Dihydroxybenzoate => Maleylpyruvate. 2,5-Dihydroxybenzoate + Oxygen <=> Maleylpyruvate (R02656, EC 1.13.11.4). Catalysed by gentisate 1,2-dioxygenase: TEF_20875.
* 2,4-Dihydroxyhept-2-enedioate => Succinate semialdehyde. Succinate semialdehyde + Pyruvate <=> 2,4-Dihydroxyhept-2-enedioate (R01647, EC 4.1.2.52). Catalysed by 4-hydroxy-2-oxoheptanedioate aldolase: TEF_08300.
* Succinate semialdehyde => Succinate. Succinate semialdehyde + NAD+ + H2O <=> Succinate + NADH + H+ (R00713, EC 1.2.1.16). Catalysed by succinate-semialdehyde dehydrogenase / glutarate-semialdehyde dehydrogenase: gabD (TEF_07030), gabD (TEF_15495).
* Succinate semialdehyde => Succinate. Succinate semialdehyde + NADP+ + H2O <=> Succinate + NADPH + H+ (R00714, EC 1.2.1.16, 1.2.1.79). Catalysed by succinate-semialdehyde dehydrogenase / glutarate-semialdehyde dehydrogenase: gabD.
* (R)-3-(4-Hydroxyphenyl)lactate <=> 3-(4-Hydroxyphenyl)pyruvate. (R)-3-(4-Hydroxyphenyl)lactate + NAD+ <=> 3-(4-Hydroxyphenyl)pyruvate + NADH + H+ (R03337, EC 1.1.1.237). Catalysed by hydroxycarboxylate dehydrogenase B: TEF_09375, TEF_07945.
* (R)-3-(4-Hydroxyphenyl)lactate <=> 3-(4-Hydroxyphenyl)pyruvate. (R)-3-(4-Hydroxyphenyl)lactate + NADP+ <=> 3-(4-Hydroxyphenyl)pyruvate + NADPH + H+ (R03339, EC 1.1.1.237). Catalysed by hydroxycarboxylate dehydrogenase B: TEF_09375, TEF_07945.
* 3,4-Dihydroxyphenylethyleneglycol <=> 3,4-Dihydroxymandelaldehyde. 3,4-Dihydroxyphenylethyleneglycol + NAD+ <=> 3,4-Dihydroxymandelaldehyde + NADH + H+ (R04880, EC 1.1.1.1). Catalysed by S-(hydroxymethyl)glutathione dehydrogenase / alcohol dehydrogenase: TEF_06635, TEF_01790; alcohol dehydrogenase, propanol-preferring: TEF_00540, TEF_08170, TEF_15150.

This pathway is Tyrosine metabolism - Rhizobiales bacterium NRL2.
KEGG pathway rbm00350
Class: Metabolism > Amino acid metabolism
